L-arginine biosynthesis in Aliigemmobacter aestuarii

Class: Amino-acid biosynthesis. Proteins placed by automatic annotation (unreviewed entries).

Sub-pathway: N(2)-acetyl-L-ornithine from L-glutamate
Step 1 of 4: amino-acid N-acetyltransferase (EC 2.3.1.1); glutamate N-acetyltransferase (EC 2.3.1.35). Genes: argJ (E7811_06860, A0A4S3MV20)
  L-glutamate + acetyl-CoA = N-acetyl-L-glutamate + CoA + H(+) [RHEA:24292]
  N(2)-acetyl-L-ornithine + L-glutamate = N-acetyl-L-glutamate + L-ornithine [RHEA:15349]
Step 2 of 4: acetylglutamate kinase (EC 2.7.2.8). Genes: argB (E7811_05705, A0A4S3MTE0)
  N-acetyl-L-glutamate + ATP = N-acetyl-L-glutamyl 5-phosphate + ADP [RHEA:14629]
Step 3 of 4: N-acetyl-gamma-glutamyl-phosphate reductase (EC 1.2.1.38). Genes: argC (E7811_13575, A0A4S3MNN1)
  N-acetyl-L-glutamate 5-semialdehyde + phosphate + NADP(+) = N-acetyl-L-glutamyl 5-phosphate + NADPH + H(+) [RHEA:21588]
Step 4 of 4: acetylornithine transaminase (EC 2.6.1.11). Genes: argD (E7811_16540, A0A4S3MJB2)
  N(2)-acetyl-L-ornithine + 2-oxoglutarate = N-acetyl-L-glutamate 5-semialdehyde + L-glutamate [RHEA:18049]

Sub-pathway: carbamoyl phosphate from bicarbonate
Step 1 of 1: carbamoyl-phosphate synthase (glutamine-hydrolyzing) (EC 6.3.5.5). Genes: carA (E7811_14535, A0A4S3MK05)
  hydrogencarbonate + L-glutamine + 2 ATP + H2O = carbamoyl phosphate + L-glutamate + 2 ADP + phosphate + 2 H(+) [RHEA:18633]
  L-glutamine + H2O = L-glutamate + NH4(+) [RHEA:15889]
Step 1 of 1: carbamoyl-phosphate synthase (glutamine-hydrolyzing) (EC 6.3.5.5); carbamoyl-phosphate synthase (ammonia) (EC 6.3.4.16). Genes: carB (E7811_16395, A0A4S3ML87)
  hydrogencarbonate + L-glutamine + 2 ATP + H2O = carbamoyl phosphate + L-glutamate + 2 ADP + phosphate + 2 H(+) [RHEA:18633]
  hydrogencarbonate + NH4(+) + 2 ATP = carbamoyl phosphate + 2 ADP + phosphate + 2 H(+) [RHEA:18029]

Sub-pathway: L-arginine from L-ornithine and carbamoyl phosphate
Step 2 of 3: argininosuccinate synthase (EC 6.3.4.5). Genes: argG (E7811_07140, A0A4S3MU64)
  L-citrulline + L-aspartate + ATP = 2-(N(omega)-L-arginino)succinate + AMP + diphosphate + H(+) [RHEA:10932]
Step 3 of 3: argininosuccinate lyase (EC 4.3.2.1). Genes: argH (E7811_09810, A0A4S3MMT2)
  2-(N(omega)-L-arginino)succinate = fumarate + L-arginine [RHEA:24020]
